EMBL GEMs Nocardia acidivorans NBRC 108247: PHAs Metabolism
Organism: Nocardia acidivorans NBRC 108247
14 reactions and 2 genes.
The model file names no subsystems; reactions are grouped by the subsystem or pathway that their identifiers have in BiGG, VMH, KEGG or MetaCyc, so a group may be only a fragment of its pathway.

1. DPHAPC100
   CoA + C10:0-Medium-chain length Polyhydroxyalkanoate. => (R)-Hydroxydecanoyl-CoA + Medium-chain length Polyhydroxyalkanoate growing.  (cytosol)
   Genes: WP_067568540.1

2. PHAPC100
   (R)-Hydroxydecanoyl-CoA + Medium-chain length Polyhydroxyalkanoate growing. => CoA + C10:0-Medium-chain length Polyhydroxyalkanoate.  (cytosol)
   Genes: WP_067574806.1

3. PHAPC120
   (R)-3-Hydroxydodecanoyl-CoA + Medium-chain length Polyhydroxyalkanoate growing. => CoA + C12:0-Medium-chain length Polyhydroxyalkanoate.  (cytosol)
   Genes: WP_067574806.1

4. DPHAPC120
   CoA + C12:0-Medium-chain length Polyhydroxyalkanoate. => (R)-3-Hydroxydodecanoyl-CoA + Medium-chain length Polyhydroxyalkanoate growing.  (cytosol)
   Genes: WP_067568540.1

5. PHAPC121
   (R)-Hydroxydodecanoyl-5-en-CoA + Medium-chain length Polyhydroxyalkanoate growing. => CoA + C12:1-Medium-chain length Polyhydroxyalkanoate.  (cytosol)
   Genes: WP_067574806.1

6. DPHAPC121
   CoA + C12:1-Medium-chain length Polyhydroxyalkanoate. => (R)-Hydroxydodecanoyl-5-en-CoA + Medium-chain length Polyhydroxyalkanoate growing.  (cytosol)
   Genes: WP_067568540.1

7. PHAPC140
   (R)-3-hydroxytetradecanoyl-coa + Medium-chain length Polyhydroxyalkanoate growing. => CoA + C14:0-Medium-chain length Polyhydroxyalkanoate.  (cytosol)
   Genes: WP_067574806.1

8. DPHAPC140
   CoA + C14:0-Medium-chain length Polyhydroxyalkanoate. => (R)-3-hydroxytetradecanoyl-coa + Medium-chain length Polyhydroxyalkanoate growing.  (cytosol)
   Genes: WP_067568540.1

9. PHAPC141
   (R)-3-hydroxy-cis-myristol-7-eoyl-CoA + Medium-chain length Polyhydroxyalkanoate growing. => CoA + C14:1-Medium-chain length Polyhydroxyalkanoate.  (cytosol)
   Genes: WP_067574806.1

10. DPHAPC141
   CoA + C14:1-Medium-chain length Polyhydroxyalkanoate. => (R)-3-hydroxy-cis-myristol-7-eoyl-CoA + Medium-chain length Polyhydroxyalkanoate growing.  (cytosol)
   Genes: WP_067568540.1

11. PHAPC60
   (R)-Hydroxyhexanoyl-CoA + Medium-chain length Polyhydroxyalkanoate growing. => CoA + C6:0-Medium-chain length Polyhydroxyalkanoate  (cytosol)
   Genes: WP_067574806.1

12. DPHAPC60
   CoA + C6:0-Medium-chain length Polyhydroxyalkanoate => (R)-Hydroxyhexanoyl-CoA + Medium-chain length Polyhydroxyalkanoate growing.  (cytosol)
   Genes: WP_067568540.1

13. PHAPC80
   (R)-Hydroxyoctanoyl-CoA + Medium-chain length Polyhydroxyalkanoate growing. => CoA + C8:0-Medium-chain length Polyhydroxyalkanoate.  (cytosol)
   Genes: WP_067574806.1

14. DPHAPC80
   CoA + C8:0-Medium-chain length Polyhydroxyalkanoate. => (R)-Hydroxyoctanoyl-CoA + Medium-chain length Polyhydroxyalkanoate growing.  (cytosol)
   Genes: WP_067568540.1